Organism: Methanosarcina lacustris Z-7289. Proteins placed by automatic annotation (unreviewed entries).

Other members. Genes: thyA (MSLAZ_0150, A0A0E3S0E4)

Pathway: dTTP biosynthesis (pyrimidine metabolism) in Methanosarcina lacustris Z-7289.
